One subsystem of Gemmobacter-aquarius (paromita98/RECONSTRUCTION-OF-GENOME-SCALE-METABOLIC-MODEL), a genome-scale metabolic model of Paragemmobacter aquarius: 36 reactions and 10 genes.

1. ATP phosphohydrolase (protein-secreting), EC 7.1.2.2, 3.6.3.14
   H2O + ATP => Phosphate + H+ + ADP  (cytosol)
   Genes: NZ_CP028918_1_3313192_3311657 or NZ_CP028918_1_2330480_2329434 or NZ_CP028918_1_2376859_2375867 or NZ_CP028918_1_2503734_2502805 or NZ_CP028918_1_2524632_2525717 or NZ_CP028918_1_469395_470141 or NZ_CP028918_1_719633_720517 or NZ_CP028919_1_178914_180533

2. ATP:2'-deoxy-5-hydroxymethylcytidine-5'-diphosphate phosphotransferase, EC 2.7.4.6
   ATP + 2'-Deoxy-5-hydroxymethylcytidine-5'-diphosphate <=> ADP + 2'-Deoxy-5-hydroxymethylcytidine-5'-triphosphate  (cytosol)
   Genes: NZ_CP028918_1_1861763_1861344

3. ATP:UDP phosphotransferase, EC 2.7.4.6
   ATP + UDP <=> ADP + UTP  (cytosol)
   Genes: NZ_CP028918_1_1861763_1861344

4. UTP phosphohydrolase, EC 3.6.1.15
   H2O + UTP => Phosphate + H+ + UDP  (cytosol)

5. ATP:GDP phosphotransferase, EC 2.7.4.6
   ATP + GDP <=> ADP + GTP  (cytosol)
   Genes: NZ_CP028918_1_1861763_1861344

6. GTP phosphohydrolase (vesicle-releasing), EC 3.6.1.15
   H2O + GTP => Phosphate + H+ + GDP  (cytosol)

7. Thiamin diphosphate phosphohydrolase, EC 3.6.1.15
   H2O + TPP => Phosphate + 2 H+ + Thiamine phosphate  (cytosol)

8. nucleoside-triphosphatase (XTP), EC 3.6.1.15
   H2O + XTP => Phosphate + H+ + XDP  (cytosol)

9. ATP:nucleoside-diphosphate phosphotransferase, EC 2.7.4.6
   ATP + NDP <=> ADP + NTP  (cytosol)
   Genes: NZ_CP028918_1_1861763_1861344

10. NTP phosphohydrolase, EC 3.6.1.15
   H2O + NTP => Phosphate + H+ + NDP  (cytosol)

11. CTP phosphohydrolase, EC 3.6.1.15
   H2O + CTP => Phosphate + H+ + CDP  (cytosol)

12. ATP:CDP phosphotransferase, EC 2.7.4.6
   ATP + CDP <=> ADP + CTP  (cytosol)
   Genes: NZ_CP028918_1_1861763_1861344

13. 2'-Deoxycytidine diphosphate:oxidized-thioredoxin 2'-oxidoreductase, EC 1.17.4.1
   CDP + trdrd => H2O + dCDP + trdox  (cytosol)

14. ATP:dCDP phosphotransferase, EC 2.7.4.6
   ATP + dCDP <=> ADP + dCTP  (cytosol)
   Genes: NZ_CP028918_1_1861763_1861344

15. dCTP aminohydrolase (dUMP-forming), EC 3.5.4.30
   2 H2O + dCTP => PPi + H+ + NH3 + dUMP  (cytosol)

16. ATP:dUMP phosphotransferase, EC 2.7.4.12, 2.7.4.13, 2.7.4.9
   H+ + ATP + dUMP <=> ADP + dUDP  (cytosol)

17. ATP:dUDP phosphotransferase, EC 2.7.4.6
   ATP + dUDP <=> ADP + dUTP  (cytosol)
   Genes: NZ_CP028918_1_1861763_1861344

18. dUTP nucleotidohydrolase, EC 3.6.1.15
   H2O + dUTP => Phosphate + H+ + dUDP  (cytosol)

19. 5,10-Methylenetetrahydrofolate:dUMP C-methyltransferase, EC 2.1.1.45
   5-10-Methylenetetrahydrofolate + dUMP => Dihydrofolate + dTMP  (cytosol)
   Genes: NZ_CP028918_1_767863_768639

20. ATP:dTMP phosphotransferase, EC 2.7.4.12, 2.7.4.13, 2.7.4.9
   H+ + ATP + dTMP <=> ADP + dTDP  (cytosol)

21. ATP:dTDP phosphotransferase, EC 2.7.4.6
   ATP + dTDP <=> ADP + TTP  (cytosol)
   Genes: NZ_CP028918_1_1861763_1861344

22. NUCLEOSIDE-TRIPHOSPHATASE-RXN, EC 3.6.1.15
   H2O + TTP => Phosphate + H+ + dTDP  (cytosol)

23. TMDSf, EC 2.1.1.45
   5-10-Methylenetetrahydrofolate + dUMP + FMNH2 <=> H+ + FMN + Tetrahydrofolate + dTMP  (cytosol)
   Genes: NZ_CP028918_1_767863_768639

24. nucleoside triphosphate phosphohydrolase, EC 3.6.1.15
   H2O + dCTP => Phosphate + H+ + dCDP  (cytosol)

25. 2'-Deoxyribonucleoside diphosphate:oxidized-thioredoxin 2'-oxidoreductase, EC 1.17.4.1
   H2O + trdox + 2'-Deoxyribonucleoside diphosphate <=> trdrd + Ribonucleoside diphosphate  (cytosol)

26. 2'-Deoxyadenosine 5'-diphosphate:oxidized-thioredoxin 2'-oxidoreductase, EC 1.17.4.1
   ADP + trdrd => H2O + dADP + trdox  (cytosol)

27. ATP:dADP phosphotransferase, EC 2.7.4.6
   ATP + dADP <=> ADP + dATP  (cytosol)
   Genes: NZ_CP028918_1_1861763_1861344

28. nucleoside triphosphate phosphohydrolase, EC 3.6.1.15
   H2O + dATP => Phosphate + H+ + dADP  (cytosol)

29. 2'-Deoxyguanosine 5'-diphosphate:oxidized-thioredoxin 2'-oxidoreductase, EC 1.17.4.1
   GDP + trdrd => H2O + dGDP + trdox  (cytosol)

30. ATP:dGDP phosphotransferase, EC 2.7.4.6
   ATP + dGDP <=> ADP + dGTP  (cytosol)
   Genes: NZ_CP028918_1_1861763_1861344

31. nucleoside triphosphate phosphohydrolase, EC 3.6.1.15
   H2O + dGTP => Phosphate + H+ + dGDP  (cytosol)

32. 2'-Deoxyuridine 5'-diphosphate:oxidized-thioredoxin 2'-oxidoreductase, EC 1.17.4.1
   UDP + trdrd => H2O + dUDP + trdox  (cytosol)

33. ITP phosphohydrolase, EC 3.6.1.15
   H2O + ITP => Phosphate + H+ + IDP  (cytosol)

34. ATP:IDP phosphotransferase, EC 2.7.4.6
   ATP + IDP <=> ADP + ITP  (cytosol)
   Genes: NZ_CP028918_1_1861763_1861344

35. ATP:dIDP phosphotransferase, EC 2.7.4.6
   ATP + dIDP <=> ADP + dITP  (cytosol)
   Genes: NZ_CP028918_1_1861763_1861344

36. nucleoside-triphosphatase (dITP), EC 3.6.1.15
   H2O + dITP => Phosphate + H+ + dIDP  (cytosol)

Subsystem: pyrimidine deoxyribonucleotides de novo biosynthesis IV